External stimuli response > temperature > sensing and signalling > temperature sensor protein (PHY-B)
Glycine max, MapMan bin assignment (PLAZA 5.0)

Identifier: 26.4.1.2
Parent bin: External stimuli response > temperature > sensing and signalling

Genes assigned to this bin (3):
- LOC100794865 (phytochrome B-2-like)
- PHYB (phytochrome B-like)
- PHYE1 (phytochrome E-like)
